L-aspartate degradation I

Organism: Eutrema salsugineum
Source: EsalsugineumCyc enzyme list, placed on PMN pathways by enzyme name (computationally predicted pathway/genome database)

Steps:
1. L-aspartate + 2-oxoglutarate <=> oxaloacetate + L-glutamate (EC 2.6.1.1; ASPAMINOTRANS-RXN)
   enzyme: aspartate transaminase, encoded by THHALV10017631M.G, THHALV10016690M.G, THHALV10013322M.G, THHALV10000093M.G, THHALV10015824M.G, THHALV10013515M.G, THHALV10013703M.G, THHALV10016781M.G, THHALV10017723M.G, THHALV10016910M.G, THHALV10023500M.G, THHALV10017805M.G, THHALV10025142M.G, THHALV10023391M.G

Genes (14): THHALV10017631M.G, THHALV10016690M.G, THHALV10013322M.G, THHALV10000093M.G, THHALV10015824M.G, THHALV10013515M.G, THHALV10013703M.G, THHALV10016781M.G, THHALV10017723M.G, THHALV10016910M.G, THHALV10023500M.G, THHALV10017805M.G, THHALV10025142M.G, THHALV10023391M.G

Identifier: ASPARTATE-DEG1-PWY
Pathway class: L-aspartate Degradation
Evidence in the reference record: computational

Summary (from the reference record of this pathway):
In prokaryotes and eukaryotes the four-carbon amino acid aspartate is converted to the corresponding keto acid oxaloacetate by transamination using α-ketoglutarate as acceptor of the amino group. This reversible reaction also biosynthesizes aspartate (see pathway L-aspartate biosynthesis). Oxaloacetate is a tricarboxylic acid (TCA) cycle intermediate, as shown in the pathway link. Oxaloacetate can also be converted by phosphoenolpyruvate carboxykinase to phosphoenolpyruvate for use in gluconeogenesis (see pathway gluconeogenesis I). Aspartate is therefore a link between amino acid and carbohydrate metabolism. In addition, aspartate is a precursor for the biosynthesis of many other compounds including lysine, threonine, methionine and NAD+ (see aspartate superpathway and L-aspartate biosynthesis).

There are also several other routes for aspartate degradation. In mammals and most land vertebrates, aspartate can be degraded by entering the urea cycle at the point of citrulline, and is ultimately converted to fumarate (see pathway urea cycle). In another eukaryotic route, aspartate is degraded to malate as part of the reversible malate-aspartate shuttle found in liver, heart and kidney. This is one of several shuttle mechanisms used to transfer electrons from cytosolic NADH produced by glycolysis into the mitochondrion, because NADH itself cannot cross the inner mitochondrial membrane (see pathway L-aspartate degradation II). In prokaryotes, aspartate can be degraded to fumarate by aspartate ammonia-lyase (see pathway L-glutamate degradation II). [Voet04] [Gottschalk86] [Salway04a]
